Pathway: Salmonella infection - Zonotrichia leucophrys gambelii (white-crowned sparrow)
KEGG pathway zle05132
Organism: Zonotrichia leucophrys gambelii (white-crowned sparrow) (Eukaryotes > Animals > Birds > Passeriformes)
Projected from a reference pathway through KEGG orthologs, so not all of it need apply to this organism.
Only part of this genome's gene assignments is listed here.
Class: Human Diseases > Infectious disease: bacterial

Salmonella infection usually presents as a self-limiting gastroenteritis or the more severe typhoid fever and bacteremia. The common disease-causing Salmonella species in human is a single species, Salmonella enterica, which has numerous serovars. Following intestinal colonization Salmonella inject effector proteins into the host cells using a type III secretion system (T3SS), T3SS1. Then a small group of effector proteins induce rearrangement of the actin cytoskeleton resulting in membrane ruffles and rapid internalization of the bacteria.The T3SS2 is responsible for translocating effector proteins that direct Salmonella-containing vacuole (SCV) maturation. The majority of the bacteria are known to survive and replicate in SCV.

Interactions and regulation (reference wiring, genes placed by orthology):
* RAB5A/RAB5B/RAB5C binds PIK3C3.
* RAB7A/RAB7B binds RILP.
* RILP binds the complex of DYNC1H1 group (DYNC1H1, DYNC2H1, DYNC1I1, DYNC1I2, DYNC1LI1, DYNC1LI2, DYNC2LI1, DYNLL1, DYNLL2, DYNLRB1, DYNLT3, DYNLT1, 135454665 [DYNLL]) + DCTN1 group (DCTN1, DCTN2, DCTN3, DCTN4, DCTN5, DCTN6, ACTR1A, ACTR10).
* The complex of DYNC1H1 group + DCTN1 group binds the complex of TUBAL3 group (TUBAL3, TUBA8, 135450015 [TUBA], 135450016 [TUBA], 135451972 [TUBA], 135458018 [TUBA], 135459184 [TUBA], 135459199 [TUBA], 135459256 [TUBA]) + TUBB6 group (TUBB6, TUBB3, TUBB4B, TUBB1, 135444139 [TUBB], 135444140 [TUBB], 135460957 [TUBB]).
* RAB7A/RAB7B binds FYCO1.
* FYCO1 binds KIF5B group (KIF5B, KIF5C, KIF5A, KLC4, KLC1).
* KIF5B group binds the complex of TUBAL3 group + TUBB6 group.
* ARL8B/ARL8A/135442669 [ARL8] binds PLEKHM2.
* PLEKHM2 activates KIF5B group.
* The complex of EXOC7 + EXOC2 + EXOC5 binds EXOC4.
* PLEKHM2 inhibits RAB9A/RAB9B.
* RAB9A/RAB9B indirectly activates M6PR.
* RAB9A/RAB9B binds GCC2.
* PFN2/PFN1 indirectly activates ACTB/ACTG1/135452482 [ACTB_G1].
* The complex of ANXA2 + S100A10 binds AHNAK2/AHNAK.
* AHNAK2/AHNAK binds ACTB/ACTG1/135452482 [ACTB_G1].
* RALA activates the complex of EXOC2 + EXOC4 + EXOC5.
* ARHGEF26 activates RHOG/135447928 [RHOG].
* RHOG/135447928 [RHOG] activates ELMO1/ELMO2.
* CDC42 indirectly activates NOD1 and PAK1 group (PAK1, 135447725 [PAK1], 135460716 [PAK1], 135441452 [PAK3], 135441719 [PAK3], 135455541 [PAK3], 135460135 [PAK3], 135460714 [PAK3], 135461039 [PAK3]).
* PAK1 group activates MYO6/135441584 [MYO6] and RAF1 by phosphorylation.
* MYO6/135441584 [MYO6] indirectly activates PIK3CA group (PIK3CA, PIK3CB, PIK3CD, PIK3CG, PIK3C2A, PIK3C2B, PIK3C2G).
* PIK3CA group is linked to CYTH3 group (CYTH3, CYTH1, CYTH4, 135441536 [CYTH]) via Phosphatidylinositol-3,4,5-trisphosphate.
* PIK3CA group is linked to SNX9/SNX33/SNX18 via 1-Phosphatidyl-1D-myo-inositol 3,4-bisphosphate.
* SNX9/SNX33/SNX18 indirectly activates WASL and DNM2.
* CYTH3 group activates ARF6.
* ARF6 activates ARF1.
* ARF1 activates the complex of WASF3/135447873 [WASF3] + ABI1 + BRK1 + NCKAP1/NCKAP1L + CYFIP1/CYFIP2.
* The complex of WASF3/135447873 [WASF3] + ABI1 + BRK1 + NCKAP1/NCKAP1L + CYFIP1/CYFIP2 activates ACTR2 group (ACTR2, ACTR3B, ACTR3, ARPC5, ARPC5L, ARPC4, ARPC3, ARPC1B, ARPC1A, ARPC2).
* ACTR2 group activates ACTB/ACTG1/135452482 [ACTB_G1].
* RAF1 activates MAP2K1/MAP2K2 by phosphorylation.
* MAP2K1/MAP2K2 activates MAPK1 by phosphorylation.
* MAPK1 activates FOS/JUN.
* FOS/JUN induces expression of IL1B and IL6.
* NOD1 activates RIPK2/135452977 [RIPK2].
* RIPK2/135452977 [RIPK2] indirectly activates the complex of NFKB1 + RELA.
* The complex of NFKB1 + RELA induces expression of IL1B and IL6.
* RHOA activates ROCK2.
* RHOA indirectly activates NOD1.
* ROCK2 activates FHOD1 and MYL2/MYL10/135441869 [MYLPF] by phosphorylation.
* RAC1 indirectly activates NOD1 and PAK1 group.
* RAC1 activates the complex of WASF3/135447873 [WASF3] + ABI1 + BRK1 + NCKAP1/NCKAP1L + CYFIP1/CYFIP2.
* HSP90AB1/HSP90AA1/HSP90B1 activates RIPK2/135452977 [RIPK2].
* CSE1L activates KPNA1/KPNA3/KPNA4.
* KPNA1/KPNA3/KPNA4 activates the complex of NFKB1 + RELA.
* The complex of LY96 + TLR4 activates the complex of MYD88 + TIRAP.
* The complex of MYD88 + TIRAP activates IRAK4.
* IRAK4 activates TRAF6.
* TRAF6 activates the complex of MAP3K7 + TAB1/TAB2/TAB3.
* The complex of MAP3K7 + TAB1/TAB2/TAB3 activates the complex of IKBKB + CHUK + IKBKG, MAP2K3/MAP2K6 and MAP2K4 by phosphorylation.
* The complex of IKBKB + CHUK + IKBKG phosphorylates NFKBIA and RPS3.
* NFKBIA dissociates from the complex of NFKB1 + RELA.
* RPS3 activates the complex of NFKB1 + RELA.
* MAP2K4 activates MAPK10/MAPK8/MAPK9 by phosphorylation.
* MAPK10/MAPK8/MAPK9 activates FOS/JUN by phosphorylation.
* MAP2K3/MAP2K6 activates MAPK1 and MAPK11 group (MAPK11, MAPK12, MAPK13, MAPK14) by phosphorylation.
* MAPK11 group activates FOS/JUN.
* The complex of TLR2/135446672 [TLR2] + 135447250 [TLR6] activates the complex of MYD88 + TIRAP.
* The complex of MYD88 + TIRAP activates IRAK4.
* SKP1 activates NFKBIA by ubiquitination.
* TLR5 activates MYD88.
* MYD88 activates IRAK4.
* HRAS activates RAF1.
* CTNNB1 activates TCF7 group (TCF7, TCF7L1, TCF7L2, LEF1).
* TCF7 group induces expression of MYC.
* TNFRSF1A activates the complex of TRADD + TRAF2 + RIPK1 + BIRC2.
* The complex of TRADD + TRAF2 + RIPK1 + BIRC2 activates the complex of MAP3K7 + TAB1/TAB2/TAB3 and FADD.
* GAPDH activates the complex of TRADD + TRAF2 + RIPK1 + BIRC2.
* RHOB/RHOH indirectly activates AKT3/AKT1/AKT2.
* AKT3/AKT1/AKT2 indirectly inhibits CASP3.
* TRAF6 indirectly inhibits BCL2.
* TRAF6 indirectly activates BAX/BAK1.
* BAX/BAK1 indirectly activates 135443819 [CYC].
* TNFSF10 activates TNFRSF10B.
* TNFRSF10B activates FADD.

Genes:
* GAPDH (135452792): glyceraldehyde 3-phosphate dehydrogenase (phosphorylating) [K00134; EC 1.2.1.12]
* PIK3C3 (135459461): phosphatidylinositol 3-kinase [K00914; EC 2.7.1.137]
* PIK3CA (135451442): phosphatidylinositol-4,5-bisphosphate 3-kinase catalytic subunit alpha/beta/delta [K00922; EC 2.7.1.153]
* PIK3CB (135451673): phosphatidylinositol-4,5-bisphosphate 3-kinase catalytic subunit alpha/beta/delta [K00922; EC 2.7.1.153]
* PIK3CD (135456710): phosphatidylinositol-4,5-bisphosphate 3-kinase catalytic subunit alpha/beta/delta [K00922; EC 2.7.1.153]
* PIK3C2A (135448755): phosphatidylinositol-4-phosphate 3-kinase [K00923; EC 2.7.1.154]
* PIK3C2B (135458043): phosphatidylinositol-4-phosphate 3-kinase [K00923; EC 2.7.1.154]
* PIK3C2G (135459269): phosphatidylinositol-4-phosphate 3-kinase [K00923; EC 2.7.1.154]
* CTNNB1 (135443935): catenin beta 1 [K02105]
* BAX (135460840): apoptosis regulator BAX [K02159]
* BCL2 (135444168): apoptosis regulator Bcl-2 [K02161]
* CASP3 (135446579): caspase 3 [K02187; EC 3.4.22.56]
* FADD (135449046): FAS-associated death domain protein [K02373]
* NFKB1 (135446696): nuclear factor NF-kappa-B p105 subunit [K02580]
* TCF7 (135453706): transcription factor 7 [K02620]
* HRAS (135448519): GTPase HRas [K02833]
* RIPK1 (135444142): receptor-interacting serine/threonine-protein kinase 1 [K02861; EC 2.7.11.1]
* RPS3 (135455273): small subunit ribosomal protein S3e [K02985]
* SKP1 (135453708): S-phase kinase-associated protein 1 [K03094]
* TNFRSF1A (135452564): tumor necrosis factor receptor superfamily member 1A [K03158]
* TRADD (135452931): tumor necrosis factor receptor type 1-associated DEATH domain protein [K03171]
* TRAF2 (135454871): TNF receptor-associated factor 2 [K03173; EC 2.3.2.27]
* TRAF6 (135448458): TNF receptor-associated factor 6 [K03175; EC 2.3.2.27]
* TXN2 (135442565): thioredoxin [K03671]
* 135459558: thioredoxin [K03671]
* HSP90AB1 (135445804): molecular chaperone HtpG [K04079]
* HSP90AA1 (135448023): molecular chaperone HtpG [K04079]
* RAF1 (135453339): RAF proto-oncogene serine/threonine-protein kinase [K04366; EC 2.7.11.1]
* MAP2K1 (135452097): mitogen-activated protein kinase kinase 1 [K04368; EC 2.7.12.2]
* MAP2K2 (135458804): mitogen-activated protein kinase kinase 2 [K04369; EC 2.7.12.2]
* MAPK1 (135454736): mitogen-activated protein kinase 1 [K04371; EC 2.7.11.24]
* MYC (135444671): Myc proto-oncogene protein [K04377]
* FOS (135448975): proto-oncogene protein c-fos [K04379]
* RAC1 (135454243): Ras-related C3 botulinum toxin substrate 1 [K04392]
* CDC42 (135456664): cell division control protein 42 homolog isoform X1 [K04393]
* CASP7 (135449531): caspase 7 [K04397; EC 3.4.22.60]
* TAB1 (135442506): TAK1-binding protein 1 [K04403]
* TAB2 (135445632): TAK1-binding protein 2 [K04404]
* 135447725: serine\/threonine-protein kinase PAK 3-like [K04409; EC 2.7.11.1]
* PAK1 (135451301): serine\/threonine-protein kinase PAK 1 [K04409; EC 2.7.11.1]
* 135460716: uncharacterized protein LOC135460716 [K04409; EC 2.7.11.1]
* MAP3K7 (135445207): mitogen-activated protein kinase kinase kinase 7 [K04427; EC 2.7.11.25]
* MAP2K4 (135455301): mitogen-activated protein kinase kinase 4 [K04430; EC 2.7.12.2]
* MAP2K3 (135454237): mitogen-activated protein kinase kinase 3 [K04432; EC 2.7.12.2]
* MAP2K6 (135455480): mitogen-activated protein kinase kinase 6 [K04433; EC 2.7.12.2]
* MAPK10 (135446814): mitogen-activated protein kinase 8/9/10 (c-Jun N-terminal kinase) [K04440; EC 2.7.11.24]
* MAPK8 (135449374): mitogen-activated protein kinase 8/9/10 (c-Jun N-terminal kinase) [K04440; EC 2.7.11.24]
* MAPK9 (135453475): mitogen-activated protein kinase 8/9/10 (c-Jun N-terminal kinase) [K04440; EC 2.7.11.24]
* MAPK11 (135442677): p38 MAP kinase [K04441; EC 2.7.11.24]
* MAPK12 (135442678): p38 MAP kinase [K04441; EC 2.7.11.24]
* MAPK13 (135458221): p38 MAP kinase [K04441; EC 2.7.11.24]
* MAPK14 (135458222): p38 MAP kinase [K04441; EC 2.7.11.24]
* JUN (135451182): transcription factor AP-1 [K04448]
* AKT3 (135445789): RAC serine/threonine-protein kinase [K04456; EC 2.7.11.1]
* AKT1 (135448072): RAC serine/threonine-protein kinase [K04456; EC 2.7.11.1]
* AKT2 (135460642): RAC serine/threonine-protein kinase [K04456; EC 2.7.11.1]
* CHUK (135449409): inhibitor of nuclear factor kappa-B kinase subunit alpha [K04467; EC 2.7.11.10]
* TCF7L1 (135456937): transcription factor 7-like 1 [K04490]
* TCF7L2 (135449944): transcription factor 7-like 2 [K04491]
* LEF1 (135446725): lymphoid enhancer-binding factor 1 [K04492]
* RHOA (135453058): Ras homolog gene family, member A [K04513]
* IL1B (135456829): interleukin 1 beta [K04519]
* DCTN1 (135447199): dynactin subunit 1 isoform X1 [K04648]
* TNFSF10 (135451551): tumor necrosis factor ligand superfamily member 10 [K04721]
* TNFRSF10B (135456843): tumor necrosis factor receptor superfamily member 10A/B [K04722]
* MYD88 (135443551): myeloid differentiation primary response protein MyD88 [K04729]
* IRAK4 (135442232): interleukin-1 receptor-associated kinase 4 [K04733; EC 2.7.11.1]
* NFKBIA (135448239): NF-kappa-B inhibitor alpha [K04734]
* RELA (135460342): transcription factor p65 [K04735]
* LY96 (135443338): lymphocyte antigen 96 [K05400]
* TIRAP (135457533): toll-interleukin 1 receptor (TIR) domain-containing adaptor protein [K05403]
* IL6 (135442901): interleukin 6 [K05405]
* IL18 (135457466): interleukin 18 [K05482]
* 135452482: actin, cytoplasmic type 5 [K05692]
* ACTB (135454020): actin, cytoplasmic 1 [K05692]
* ACTG1 (135455341): actin, cytoplasmic 2 [K05692]
* 135441452: serine/threonine-protein kinase PAK 3-like [K05733; EC 2.7.11.1]
* 135441719: LOW QUALITY PROTEIN: uncharacterized protein LOC135441719 [K05733; EC 2.7.11.1]
* 135455541: serine/threonine-protein kinase PAK 1-like [K05733; EC 2.7.11.1]
* 135460135: serine/threonine-protein kinase PAK 3-like [K05733; EC 2.7.11.1]
* 135460714: serine/threonine-protein kinase PAK 3-like [K05733; EC 2.7.11.1]
* 135461039: serine/threonine-protein kinase PAK 3-like [K05733; EC 2.7.11.1]
* CYFIP1 (135446920): cytoplasmic FMR1 interacting protein [K05749]
* CYFIP2 (135453807): cytoplasmic FMR1 interacting protein [K05749]
* NCKAP1 (135450233): NCK-associated protein 1 [K05750]
* NCKAP1L (135459061): NCK-associated protein 1 [K05750]
* BRK1 (135453444): chromosome 3 open reading frame 10 [K05752]
* ARPC5 (135451227): actin related protein 2/3 complex, subunit 5 [K05754]
* ARPC5L (135454948): actin related protein 2/3 complex, subunit 5 [K05754]
* ARPC4 (135453306): actin related protein 2/3 complex, subunit 4 [K05755]
* ARPC3 (135454705): actin related protein 2/3 complex, subunit 3 [K05756]
* ARPC1B (135454047): actin related protein 2/3 complex, subunit 1A/1B [K05757]
* ARPC1A (135454224): actin related protein 2/3 complex, subunit 1A/1B [K05757]
* ARPC2 (135450708): actin related protein 2/3 complex, subunit 2 [K05758]
* PFN2 (135451904): profilin [K05759]
* PFN1 (135460779): profilin [K05759]
* 135447873: WAS protein family, member 3 [K06083]
* WASF3 (135449709): WAS protein family, member 3 [K06083]
* EXOC4 (135442826): exocyst complex component 4 [K06111]
* PTPRC (135451262): receptor-type tyrosine-protein phosphatase C [K06478; EC 3.1.3.48]
* PODXL (135442822): podocalyxin-like [K06817]
* EXOC7 (135455243): exocyst complex component 7 isoform X1 [K07195]
* IKBKB (135456823): inhibitor of nuclear factor kappa-B kinase subunit beta [K07209; EC 2.7.11.10]
* IKBKG (135461073): inhibitor of nuclear factor kappa-B kinase subunit gamma [K07210]
* 135450015: tubulin alpha-5 chain [K07374]
* 135450016: tubulin alpha-4A chain-like [K07374]
* 135451972: tubulin alpha-3 chain-like [K07374]
* 135458018: tubulin alpha-8 chain [K07374]
* TUBAL3 (135458228): tubulin alpha chain-like 3 [K07374]
* 135459184: tubulin alpha-1B chain [K07374]
* 135459199: tubulin alpha-1A chain [K07374]
* 135459256: tubulin alpha-1C chain [K07374]
* TUBA8 (135459472): tubulin alpha-8 chain [K07374]
* 135444139: tubulin beta-2 chain [K07375]
* 135444140: tubulin beta-1 chain [K07375]
* TUBB6 (135444333): tubulin beta-6 chain [K07375]
* TUBB3 (135452666): tubulin beta-3 chain [K07375]
* TUBB4B (135454872): tubulin beta-4B chain [K07375]
* TUBB1 (135456342): tubulin beta-1 chain [K07375]
* 135460957: tubulin beta chain [K07375]
* RALA (135444009): Ras-related protein Ral-A [K07834]
* RHOB (135445392): Ras homolog gene family, member B [K07856]
* RHOG (135443914): Ras homolog gene family, member G [K07863]
* 135447928: Ras homolog gene family, member G [K07863]
* RHOJ (135448238): Ras homolog gene family, member J [K07864]
* RHOH (135447255): Ras homolog gene family, member H [K07873]
* RAB5A (135443860): Ras-related protein Rab-5A [K07887]
* RAB5B (135459089): Ras-related protein Rab-5B [K07888]
* RAB5C (135458401): Ras-related protein Rab-5C [K07889]
* RAB7A (135453461): Ras-related protein Rab-7A [K07897; EC 3.6.5.2]
* RAB7B (135458090): Ras-related protein Rab-7B [K07898]
* RAB9A (135445612): Ras-related protein Rab-9A [K07899]
* RAB9B (135447905): Ras-related protein Rab-9B [K07900]
* ARF1 (135443520): ADP-ribosylation factor 1/2 [K07937]
* ARF6 (135449195): ADP-ribosylation factor 6 [K07941]
* 135442669: ADP-ribosylation factor-like protein 8 [K07955]
* ARL8B (135453117): ADP-ribosylation factor-like protein 8 [K07955]
* ARL8A (135458158): ADP-ribosylation factor-like protein 8 [K07955]
* NOD1 (135443898): nucleotide-binding oligomerization domain-containing protein 1 [K08727]
* 135443819: cytochrome c [K08738]
* RIPK2 (135444610): receptor-interacting serine/threonine-protein kinase 2 [K08846; EC 2.7.11.1]
* 135452977: receptor-interacting serine/threonine-protein kinase 2 [K08846; EC 2.7.11.1]
* MLKL (135452854): mixed lineage kinase domain-like [K08849; EC 2.7.11.1]
* HSP90B1 (135442608): heat shock protein 90kDa beta [K09487]
* M6PR (135451495): cation-dependent mannose-6-phosphate receptor [K10089]
* 135446672: toll-like receptor 2 [K10159]
* TLR2 (135447324): toll-like receptor 2 [K10159]
* TLR4 (135454965): toll-like receptor 4 [K10160]
* TLR5 (135445003): toll-like receptor 5 [K10168]
* 135447250: toll-like receptor 6 [K10169]
* MYL2 (135454570): myosin regulatory light chain 2 [K10351]
* 135441584: myosin VI [K10358]
* MYO6 (135445251): myosin VI [K10358]
* KIF5B (135443618): kinesin family member 5 (plus-end-directed kinesin ATPase) [K10396; EC 5.6.1.3]
* KIF5C (135450713): kinesin family member 5 (plus-end-directed kinesin ATPase) [K10396; EC 5.6.1.3]
* KIF5A (135459126): kinesin family member 5 (plus-end-directed kinesin ATPase) [K10396; EC 5.6.1.3]
* KLC4 (135446086): kinesin light chain [K10407]
* KLC1 (135448224): kinesin light chain [K10407]
* DYNC1H1 (135448480): cytoplasmic dynein 1 heavy chain 1 [K10413]
* DYNC2H1 (135450390): cytoplasmic dynein 2 heavy chain 1 [K10414]
* DYNC1I1 (135443748): cytoplasmic dynein 1 intermediate chain 1 isoform X1 [K10415]
* DYNC1I2 (135450682): cytoplasmic dynein 1 intermediate chain 2 isoform X1 [K10415]
* DYNC1LI1 (135443887): cytoplasmic dynein 1 light intermediate chain 1 [K10416]
* DYNC1LI2 (135452781): cytoplasmic dynein 1 light intermediate chain 2 [K10416]
* DYNC2LI1 (135445860): cytoplasmic dynein 2 light intermediate chain 1 isoform X1 [K10417]
* DYNLL1 (135454651): dynein light chain LC8-type [K10418]
* 135454665: dynein light chain LC8-type [K10418]
* DYNLL2 (135455765): dynein light chain LC8-type [K10418]
* DYNLRB1 (135456283): dynein light chain roadblock-type [K10419]
* DYNLT3 (135444708): dynein light chain Tctex-type 1/3 [K10420]
* DYNLT1 (135444879): dynein light chain Tctex-type 1/3 [K10420]
* DCTN2 (135459132): dynactin subunit 2 [K10424]
* DCTN3 (135459940): dynactin subunit 3 [K10425]
* DCTN4 (135453689): dynactin subunit 4 isoform X1 [K10426]
* DCTN5 (135453990): dynactin subunit 5 [K10427]
* DCTN6 (135446905): dynactin subunit 6 [K10428]
* ELMO1 (135443969): engulfment and cell motility protein 1 [K12366]
* MYL10 (135455745): myosin regulatory light chain 10 [K12756]
* 135441869: fast skeletal myosin light chain 2 [K12758]
* TAB3 (135444868): TAK1-binding protein 3 [K12793]
* ARHGEF26 (135451615): Rho guanine nucleotide exchange factor 26 [K13744]
* RILP (135455764): Rab-interacting lysosomal protein [K13883]
* BAK1 (135458227): Bcl-2 homologous antagonist/killer [K14021]
* PLEKHM2 (135456520): pleckstrin homology domain-containing family M member 2 [K15348]
* BIRC2 (135450409): baculoviral IAP repeat-containing protein 2/3 [K16060]
* ACTR1A (135449655): alpha-centractin [K16575]
* ACTR10 (135449168): actin-related protein 10 [K16576]
* ANXA2 (135452136): annexin A2 [K17092]
* ACTR2 (135445956): actin-related protein 2 [K17260]
* S100A10 (135457754): protein S100-A10 [K17274]
* ROCK2 (135445369): rho-associated protein kinase 2 isoform X1 [K17388; EC 2.7.11.39]
* EXOC2 (135444146): exocyst complex component 2 [K17637]
* SNX9 (135445574): sorting nexin-9/18/33 [K17923]
* SNX33 (135452401): sorting nexin-9/18/33 [K17923]
* SNX18 (135459791): sorting nexin-9/18/33 [K17923]
* CSE1L (135456171): exportin-2 [K18423]
* 135441536: cytohesin [K18441]
* CYTH3 (135454101): cytohesin [K18441]
* CYTH1 (135455239): cytohesin [K18441]
* CYTH4 (135457534): cytohesin [K18441]
* ACTR3B (135443574): actin-related protein 3 [K18584]
* ACTR3 (135450382): actin-related protein 3 [K18584]
* ELMO2 (135456437): engulfment and cell motility protein 2 [K18985]
* EXOC5 (135449172): exocyst complex component 5 [K19984]
* VPS11 (135457543): vacuolar protein sorting-associated protein 11 [K20179]
* VPS16 (135447201): vacuolar protein sorting-associated protein 16 [K20180]
* VPS18 (135448574): vacuolar protein sorting-associated protein 18 [K20181]
* VPS33A (135454494): vacuolar protein sorting-associated protein 33A [K20182]
* VPS39 (135448371): Vam6/Vps39-like protein vacuolar protein sorting-associated protein 39 [K20183]
* VPS41 (135444012): vacuolar protein sorting-associated protein 41 [K20184]
* GCC2 (135446256): GRIP and coiled-coil domain-containing protein 2 [K20282]
* PIK3CG (135442725): phosphatidylinositol-4,5-bisphosphate 3-kinase catalytic subunit gamma [K21289; EC 2.7.1.153]
* FYCO1 (135443920): FYVE and coiled-coil domain-containing protein 1 [K21954]
* PLEKHM1 (135458520): pleckstrin homology domain-containing family M member 1 [K23282]
* DNM2 (135460445): dynamin 2 [K23484; EC 3.6.5.5]
* KPNA3 (135448776): importin subunit alpha-4/3 [K23583]
* KPNA4 (135451623): importin subunit alpha-4/3 [K23583]
* WASL (135442667): neural Wiskott-Aldrich syndrome protein [K23612]
* ABI1 (135443642): abl interactor 1 [K23649]
* AHNAK2 (135448110): neuroblast differentiation-associated protein AHNAK [K23934]
* AHNAK (135460256): neuroblast differentiation-associated protein AHNAK [K23934]
* ACBD3 (135446065): Golgi resident protein GCP60 [K23935]
* FHOD1 (135452822): FH1/FH2 domain-containing protein 1 [K23938]
* KPNA1 (135452720): importin subunit alpha-5 [K23940]
